EMBL GEMs Pseudanabaena biceps PCC 7429: Histidine metabolism
Organism: Pseudanabaena biceps PCC 7429
11 reactions and 11 genes.
The model file names no subsystems; reactions are grouped by the subsystem or pathway that their identifiers have in BiGG, VMH, KEGG or MetaCyc, so a group may be only a fragment of its pathway.

1. Allantoate amidinohydrolase  reversible (ALLTAHr), EC 3.5.3.4
   Allantoate + H2O ⇌ (-)-Ureidoglycolate + Urea  (cytosol)

2. Phosphoribosylpyrophosphate synthetase (PRPPS), EC 2.7.6.1
   ATP + Alpha-D-Ribose 5-phosphate ⇌ AMP + H+ + 5-Phospho-alpha-D-ribose 1-diphosphate  (cytosol)
   Genes: WP_009628588.1

3. ATP phosphoribosyltransferase (ATPPRT), EC 2.4.2.17
   ATP + 5-Phospho-alpha-D-ribose 1-diphosphate → Diphosphate + 1-(5-Phosphoribosyl)-ATP  (cytosol)
   Genes: WP_009629631.1

4. Phosphoribosyl-ATP pyrophosphatase (PRATPP), EC 3.6.1.31
   H2O + 1-(5-Phosphoribosyl)-ATP → H+ + Diphosphate + 1-(5-Phosphoribosyl)-AMP  (cytosol)
   Genes: WP_009625679.1

5. Phosphoribosyl-AMP cyclohydrolase (PRAMPC), EC 3.5.4.19
   H2O + 1-(5-Phosphoribosyl)-AMP → 1-(5-Phosphoribosyl)-5-[(5-phosphoribosylamino)methylideneamino]imidazole-4-carboxamide  (cytosol)
   Genes: WP_009625679.1

6. 1-(5-phosphoribosyl)-5-[(5-phosphoribosylamino)methylideneamino)imidazole-4-carboxamide isomerase (PRMICI), EC 5.3.1.16
   1-(5-Phosphoribosyl)-5-[(5-phosphoribosylamino)methylideneamino]imidazole-4-carboxamide ⇌ 5-[(5-phospho-1-deoxyribulos-1-ylamino)methylideneamino]-1-(5-phosphoribosyl)imidazole-4-carboxamide  (cytosol)
   Genes: WP_009628776.1

7. Imidazole-glycerol-3-phosphate synthase (IG3PS), EC 4.1.3.-
   L-Glutamine + 5-[(5-phospho-1-deoxyribulos-1-ylamino)methylideneamino]-1-(5-phosphoribosyl)imidazole-4-carboxamide → 5-Amino-1-(5-Phospho-D-ribosyl)imidazole-4-carboxamide + D-erythro-1-(Imidazol-4-yl)glycerol 3-phosphate + L-Glutamate + H+  (cytosol)
   Genes: WP_009626525.1 or WP_009629693.1 or WP_009629708.1 or (WP_009626524.1 and WP_009626525.1)

8. Imidazoleglycerol-phosphate dehydratase (IGPDH), EC 4.2.1.19
   D-erythro-1-(Imidazol-4-yl)glycerol 3-phosphate → H2O + 3-(Imidazol-4-yl)-2-oxopropyl phosphate  (cytosol)
   Genes: WP_009629273.1

9. Histidinol-phosphate transaminase (HSTPT), EC 2.6.1.9
   L-Glutamate + 3-(Imidazol-4-yl)-2-oxopropyl phosphate → 2-Oxoglutarate + L-Histidinol phosphate  (cytosol)
   Genes: WP_009625073.1

10. Histidinol-phosphatase (HISTP), EC 3.1.3.15
   H2O + L-Histidinol phosphate → L-Histidinol + Phosphate  (cytosol)

11. Histidinol dehydrogenase (HISTD), EC 1.1.1.23
   H2O + L-Histidinol + 2 NAD+ → 3 H+ + L-Histidine + 2 NADH  (cytosol)
   Genes: WP_009627947.1

Genes: WP_009629631.1, WP_009627947.1, WP_009625073.1, WP_009626525.1, WP_009629693.1, WP_009629708.1, WP_009626524.1, WP_009629273.1, WP_009625679.1, WP_009628776.1, WP_009628588.1